EMBL GEMs Neorhizobium galegae bv orientalis str HAMBI 540: Alanine and Aspartate Metabolism
Organism: Neorhizobium galegae bv orientalis str HAMBI 540
8 reactions and 13 genes.
The model file names no subsystems; reactions are grouped by the subsystem or pathway that their identifiers have in BiGG, VMH, KEGG or MetaCyc, so a group may be only a fragment of its pathway.

- L-Alanine <=> D-Alanine in the cytosol. Alanine racemase (EC 5.1.1.1), encoded by WP_038585332.1.
- D-Alanine + FAD + H2O => FADH2 + Ammonium + Pyruvate in the cytosol. D-Amino acid dehydrogenase (EC 1.4.99.1), encoded by WP_041364215.1.
- 2-Oxoglutarate + L-Alanine <=> L-Glutamate + Pyruvate in the cytosol. L-alanine transaminase (EC 2.6.1.2), encoded by WP_038586280.1 or WP_038590274.1 or WP_046599408.1.
- 2-Oxoglutarate + L-Aspartate <=> L-Glutamate + Oxaloacetate in the cytosol. Aspartate transaminase (EC 2.6.1.1), encoded by WP_038587824.1 or WP_038588280.1 or WP_038590165.1 or WP_038590171.1 or WP_038590274.1 or WP_041364572.1.
- L-Alanine + Oxaloacetate <=> L-Aspartate + Pyruvate in the cytosol. E L-alanine-alpha-keto acid aminotransferase (EC 2.6.1.12), encoded by WP_038587824.1.
- L-Aspartate + ATP + L-Glutamine + H2O => AMP + L-Asparagine + L-Glutamate + H+ + Diphosphate in the cytosol. Asparagine synthase (glutamine-hydrolysing) (EC 6.3.5.4), encoded by WP_038590114.1.
- L-Asparagine + H2O => L-Aspartate + Ammonium in the cytosol. L-asparaginase (EC 3.5.1.38), encoded by WP_038587880.1.
- L-Aspartate + H2O + O2 => Hydrogen peroxide + Ammonium + Oxaloacetate in the cytosol. L-aspartate oxidase (EC 1.4.3.2), encoded by WP_038588124.1.

Genes: WP_038585332.1, WP_038586280.1, WP_038590274.1, WP_046599408.1, WP_038587880.1, WP_038590114.1, WP_038588124.1, WP_038587824.1, WP_038588280.1, WP_038590165.1, WP_038590171.1, WP_041364572.1, WP_041364215.1